A KEGG organism pathway
Organism: Candidatus Methanomassiliicoccus intestinalis Issoire-Mx1 (Prokaryotes > Archaea > Thermoplasmatota > Methanomassiliicoccus)
Projected from a reference pathway through KEGG orthologs, so not all of it need apply to this organism.

[Reactions]
* Glycerone phosphate => sn-Glycerol 1-phosphate. sn-Glycerol 1-phosphate + NAD+ <=> Glycerone phosphate + NADH + H+ (R05679, EC 1.1.1.261). Catalysed by glycerol-1-phosphate dehydrogenase [NAD(P)+]: egsA (MMINT_15070).
* sn-Glycerol 1-phosphate => 3-(O-Geranylgeranyl)-sn-glycerol 1-phosphate. Geranylgeranyl diphosphate + sn-Glycerol 1-phosphate <=> Diphosphate + 3-(O-Geranylgeranyl)-sn-glycerol 1-phosphate (R04158, EC 2.5.1.41). Catalysed by phosphoglycerol geranylgeranyltransferase: MMINT_05980.
* 3-(O-Geranylgeranyl)-sn-glycerol 1-phosphate => 2,3-Bis-(O-geranylgeranyl)-sn-glycerol 1-phosphate. Geranylgeranyl diphosphate + 3-(O-Geranylgeranyl)-sn-glycerol 1-phosphate <=> Diphosphate + 2,3-Bis-(O-geranylgeranyl)-sn-glycerol 1-phosphate (R04520, EC 2.5.1.42). Catalysed by geranylgeranylglycerol-phosphate geranylgeranyltransferase: MMINT_12600, MMINT_05970.
* 2,3-Bis-(O-geranylgeranyl)-sn-glycerol 1-phosphate => CDP-2,3-bis-(O-geranylgeranyl)-sn-glycerol. CTP + 2,3-Bis-(O-geranylgeranyl)-sn-glycerol 1-phosphate <=> Diphosphate + CDP-2,3-bis-(O-geranylgeranyl)-sn-glycerol (R08966, EC 2.7.7.67). Catalysed by CDP-2,3-bis-(O-geranylgeranyl)-sn-glycerol synthase: MMINT_01920.
* 2,3-Bis-(O-geranylgeranyl)-sn-glycerol 1-phosphate => 2,3-Bis-(O-phytanyl)-sn-glycerol 1-phosphate. 2,3-Bis-(O-phytanyl)-sn-glycerol 1-phosphate + 8 NAD+ <=> 2,3-Bis-(O-geranylgeranyl)-sn-glycerol 1-phosphate + 8 NADH + 8 H+ (R10325, EC 1.3.1.101). Catalysed by digeranylgeranylglycerophospholipid reductase: MMINT_12590, MMINT_13170, MMINT_02130, MMINT_17750.
* 2,3-Bis-(O-geranylgeranyl)-sn-glycerol 1-phosphate => 2,3-Bis-(O-phytanyl)-sn-glycerol 1-phosphate. 2,3-Bis-(O-phytanyl)-sn-glycerol 1-phosphate + 8 NADP+ <=> 2,3-Bis-(O-geranylgeranyl)-sn-glycerol 1-phosphate + 8 NADPH + 8 H+ (R10326, EC 1.3.1.101). Catalysed by digeranylgeranylglycerophospholipid reductase: MMINT_12590, MMINT_13170, MMINT_02130, MMINT_17750.
* 2,3-Bis-(O-geranylgeranyl)-sn-glycerol 1-phosphate => 2,3-Bis-(O-phytanyl)-sn-glycerol 1-phosphate. 2,3-Bis-(O-phytanyl)-sn-glycerol 1-phosphate + Acceptor <=> 2,3-Bis-(O-geranylgeranyl)-sn-glycerol 1-phosphate + Reduced acceptor (R10331, EC 1.3.7.11). Catalysed by digeranylgeranylglycerophospholipid reductase: MMINT_12590, MMINT_13170, MMINT_02130, MMINT_17750.
* Glycerone phosphate => sn-Glycerol 1-phosphate. sn-Glycerol 1-phosphate + NADP+ <=> Glycerone phosphate + NADPH + H+ (R05680, EC 1.1.1.261). Catalysed by glycerol-1-phosphate dehydrogenase [NAD(P)+]: egsA.
* sn-Glycerol 3-phosphate <=> Glycerone phosphate. sn-Glycerol 3-phosphate + FAD <=> Glycerone phosphate + FADH2 (R00848, EC 1.1.5.3). Catalysed by glycerol-3-phosphate dehydrogenase: MMINT_04120.
* Phosphatidylglycerol => Cardiolipin. 2 Phosphatidylglycerol <=> Cardiolipin + Glycerol (R07390, EC 2.7.8.-). Catalysed by cardiolipin synthase A/B: MMINT_01500, MMINT_05700.

The pathway described above: Glycerophospholipid metabolism - Candidatus Methanomassiliicoccus intestinalis Issoire-Mx1
KEGG pathway mer00564
Class: Metabolism > Lipid metabolism
